Organism: Oryza sativa Japonica Group
Source: MapMan bin assignment (MapMan store resource 541)

Genes assigned to this bin (2):
- LOC4324718 (ribose-phosphate pyrophosphokinase 3, chloroplastic-like)
- LOC4330515 (ribose-phosphate pyrophosphokinase 4-like)

MapMan bin: Amino acid metabolism > glutamate group amino acid biosynthesis > histidine > ribose-phosphate diphosphokinase
Identifier: 4.1.2.1
Parent bin: Amino acid metabolism > glutamate group amino acid biosynthesis > histidine
